Organism: Phyllostachys edulis
Source: MapMan bin assignment (PLAZA 5.0)

Initiation complex (14):
PH02Gene00214, PH02Gene02042, PH02Gene03509, PH02Gene04814, PH02Gene11471, PH02Gene22354, PH02Gene22631, PH02Gene23651, PH02Gene23956, PH02Gene26866, PH02Gene29317, PH02Gene30200, PH02Gene34562, PH02Gene39685

Nucleation complexes (27):
PH02Gene17867, PH02Gene00700, PH02Gene36454, PH02Gene18334, PH02Gene05579, PH02Gene06706, PH02Gene36710, PH02Gene25724, PH02Gene51380, PH02Gene38665, PH02Gene39860, PH02Gene47450, PH02Gene09679, PH02Gene23581, PH02Gene49587, PH02Gene18201, PH02Gene21203, PH02Gene09256, PH02Gene03556, PH02Gene43608, PH02Gene28231, PH02Gene30404, PH02Gene08471, PH02Gene37791, PH02Gene02391,
PH02Gene01157, PH02Gene17865

Phagophore expansion (54):
PH02Gene48672, PH02Gene31140, PH02Gene12094, PH02Gene03922, PH02Gene23686, PH02Gene15551, PH02Gene21774, PH02Gene05640, PH02Gene12244, PH02Gene24437, PH02Gene27630, PH02Gene20600, PH02Gene00038, PH02Gene22519, PH02Gene31074, PH02Gene00027, PH02Gene21230, PH02Gene30895, PH02Gene25682, PH02Gene34359, PH02Gene46341, PH02Gene00357, PH02Gene01840, PH02Gene17328, PH02Gene36473,
PH02Gene48040, PH02Gene40945, PH02Gene07220, PH02Gene02619, PH02Gene04037, PH02Gene00288, PH02Gene16280, PH02Gene27113, PH02Gene04743, PH02Gene35319, PH02Gene25011, PH02Gene18563, PH02Gene03287, PH02Gene32895, PH02Gene02916, PH02Gene40305, PH02Gene28867, PH02Gene14238, PH02Gene12945, PH02Gene28158, PH02Gene25960, PH02Gene06672, PH02Gene17643, PH02Gene10670, PH02Gene14127,
PH02Gene12751, PH02Gene40863, PH02Gene14076, PH02Gene17202

MapMan bin: Protein homeostasis > autophagy
Identifier: 19.3
Parent bin: Protein homeostasis
Child terms with annotated genes: Protein homeostasis > autophagy > initiation complex (14); Protein homeostasis > autophagy > nucleation complexes (27); Protein homeostasis > autophagy > phagophore expansion (54)
